Strigolactone signaling

Organism: Humulus lupulus var. lupulus
Source: Plant Reactome R-HLP-5654828; GO: response to strigolactone (GO:1902347)

Inferred computationally, by protein orthology, from the curated rice pathway; names of forms and residue numbers follow that pathway's proteins.

Part of: Hormone signaling, transport, and metabolism; Shoot gravitropism: development, growth, and architecture of shoot in response to gravity
Sub-pathways:
- Strigolactone biosynthesis

Steps (the source gives no order; links and order are inferred where one step's product is used by another):

(1) Strigolactone (SL) binds to its receptor D14
HUMLU_pri_002021F.g11.t1 + strigolactone => Strigolactone D14 complex
Takes place in: nucleoplasm
Where:
  Strigolactone D14 complex = complex of strigolactone, HUMLU_pri_002021F.g11.t1
Followed by: step 2

(2) Ubiquitination of D53 in response to SL availability.
Ubiquitination complex + Homologues of E2 like + D53/D3 complex + Strigolactone D14 complex => D53/Ubiquitination complex
Takes place in: nucleoplasm
Where:
  Homologues of E2 like = any of HUMLU_pri_000692F.g39.t1, HUMLU_pri_001257F.g26.t1
  D53/D3 complex = complex of Ghost homologue of DWARF3 (D3), HUMLU_pri_001127F.g9.t3
  D53/Ubiquitination complex = complex of Ghost homologue of DWARF3 (D3), HUMLU_pri_001127F.g9.t3, Ubiquitination complex, Homologues of E2 like
Followed by: step 3

(3) proteosome mediated degradation of D53
D53/Ubiquitination complex => proteosome mediated degraded D53
Takes place in: nucleoplasm

(4) Formation of D53 repressor complex
D53/D3 complex + TPL/TPR => D3/D53/TPR:TPL complex
Takes place in: nucleoplasm
Where:
  TPL/TPR = any of Homologues of TPL/TPR1 (Os01g0254100), Homologues of TPL/TPR2
  Homologues of TPL/TPR1 (Os01g0254100) = any of HUMLU_pri_000473F.g4.t1, HUMLU_pri_000855F.g7.t1
  Homologues of TPL/TPR2 = any of HUMLU_pri_001849F.g23.t7, HUMLU_pri_000101F.g42.t10, HUMLU_pri_000228F.g28.t5, HUMLU_pri_000733F.g15.t2, HUMLU_pri_000854F.g20.t3, HUMLU_pri_003363F.g12.t2, HUMLU_pri_000160F.g23.t3, HUMLU_pri_000573F.g13.t3
  D3/D53/TPR:TPL complex = complex of TPL/TPR, D53/D3 complex

(5) Transcription of IPA1
Outputs: Homologues of IPA1 (SPL14)
Takes place in: nucleoplasm
Inhibitors (-): HUMLU_pri_001127F.g9.t3
Where:
  Homologues of IPA1 (SPL14) = any of HUMLU_pri_000702F.g14.t1, HUMLU_pri_000636F.g16.t1, HUMLU_pri_004566F.g10.t1, HUMLU_pri_001051F.g19.t1, HUMLU_pri_000896F.g2.t1, HUMLU_pri_001731F.g8.t1, HUMLU_pri_001733F.g17.t1, HUMLU_pri_001925F.g6.t1, HUMLU_pri_005474F.g4.t1, HUMLU_pri_000079F.g32.t2, HUMLU_pri_000014F.g2.t1, HUMLU_pri_002088F.g1.t1, HUMLU_pri_000079F.g33.t1, HUMLU_pri_001800F.g7.t1, HUMLU_pri_001063F.g29.t2, HUMLU_pri_000420F.g14.t1, HUMLU_pri_001800F.g8.t1, HUMLU_pri_000050F.g62.t1, HUMLU_pri_000488F.g16.t1

Members (sub-pathways included) (35): HUMLU_pri_000014F.g2.t1, HUMLU_pri_000050F.g62.t1, HUMLU_pri_000079F.g32.t2, HUMLU_pri_000079F.g33.t1, HUMLU_pri_000101F.g42.t10, HUMLU_pri_000160F.g23.t3, HUMLU_pri_000228F.g28.t5, HUMLU_pri_000420F.g14.t1, HUMLU_pri_000473F.g4.t1, HUMLU_pri_000488F.g16.t1, HUMLU_pri_000573F.g13.t3, HUMLU_pri_000636F.g16.t1, HUMLU_pri_000692F.g39.t1, HUMLU_pri_000702F.g14.t1, HUMLU_pri_000733F.g15.t2, HUMLU_pri_000854F.g20.t3, HUMLU_pri_000855F.g7.t1, HUMLU_pri_000896F.g2.t1, HUMLU_pri_000971F.g22.t1, HUMLU_pri_001051F.g19.t1, HUMLU_pri_001063F.g29.t2, HUMLU_pri_001127F.g9.t3, HUMLU_pri_001257F.g26.t1, HUMLU_pri_001731F.g8.t1, HUMLU_pri_001733F.g17.t1, HUMLU_pri_001800F.g7.t1, HUMLU_pri_001800F.g8.t1, HUMLU_pri_001849F.g23.t7, HUMLU_pri_001925F.g6.t1, HUMLU_pri_002021F.g11.t1, HUMLU_pri_002088F.g1.t1, HUMLU_pri_003363F.g12.t2, HUMLU_pri_004566F.g10.t1, HUMLU_pri_005474F.g4.t1, HUMLU_pri_006029F.g8.t1